# Amino sugar and nucleotide sugar metabolism - Thauera aromatica
KEGG pathway tak00520
Organism: Thauera aromatica (Prokaryotes > Bacteria > Betaproteobacteria > Thauera)
Genes are placed on KEGG's reference pathway by orthology. The organism may not use every step.
Only part of this genome's gene assignments is listed here.
Class: Metabolism > Glycan biosynthesis and metabolism

[UDP-MurNAc biosynthesis, Fru-6P => UDP-MurNAc (module M00995, complete in this genome)]
1. D-Fructose 6-phosphate => D-Glucosamine 6-phosphate. L-Glutamine + D-Fructose 6-phosphate <=> L-Glutamate + D-Glucosamine 6-phosphate (R00768, EC 2.6.1.16). Catalysed by glutamine---fructose-6-phosphate transaminase (isomerizing): Tharo_0845.
2. D-Glucosamine 6-phosphate <=> alpha-D-Glucosamine 1-phosphate. Reaction R02060.
3. alpha-D-Glucosamine 1-phosphate => N-Acetyl-alpha-D-glucosamine 1-phosphate. Acetyl-CoA + alpha-D-Glucosamine 1-phosphate <=> CoA + N-Acetyl-alpha-D-glucosamine 1-phosphate (R05332, EC 2.3.1.157). Catalysed by bifunctional UDP-N-acetylglucosamine pyrophosphorylase / glucosamine-1-phosphate N-acetyltransferase: Tharo_0844.
4. N-Acetyl-alpha-D-glucosamine 1-phosphate => UDP-N-acetyl-alpha-D-glucosamine. UTP + N-Acetyl-alpha-D-glucosamine 1-phosphate <=> Diphosphate + UDP-N-acetyl-alpha-D-glucosamine (R00416, EC 2.7.7.23). Catalysed by bifunctional UDP-N-acetylglucosamine pyrophosphorylase / glucosamine-1-phosphate N-acetyltransferase: Tharo_0844.
5. UDP-N-acetyl-alpha-D-glucosamine => UDP-N-acetyl-3-(1-carboxyvinyl)-D-glucosamine. Phosphoenolpyruvate + UDP-N-acetyl-alpha-D-glucosamine <=> UDP-N-acetyl-3-(1-carboxyvinyl)-D-glucosamine + Orthophosphate (R00660, EC 2.5.1.7). Catalysed by UDP-N-acetylglucosamine 1-carboxyvinyltransferase: Tharo_0632.
6. UDP-N-acetyl-3-(1-carboxyvinyl)-D-glucosamine => UDP-N-acetylmuramate. Reaction R03191 or R03192.

[GDP-Man biosynthesis, Fru-6P => GDP-Man (module M01000, complete in this genome)]
1. D-Fructose 6-phosphate <=> D-Mannose 6-phosphate. D-Mannose 6-phosphate <=> D-Fructose 6-phosphate (R00772, EC 5.3.1.8). Catalysed by mannose-1-phosphate guanylyltransferase / mannose-6-phosphate isomerase: Tharo_0934.
2. D-Mannose 6-phosphate <=> D-Mannose 1-phosphate. Reaction R01818.
3. D-Mannose 1-phosphate <=> GDP-mannose. GTP + D-Mannose 1-phosphate <=> Diphosphate + GDP-mannose (R00885, EC 2.7.7.13). Catalysed by mannose-1-phosphate guanylyltransferase / mannose-6-phosphate isomerase: Tharo_0934.

[Further reactions]
N-Acetylmuramic acid alpha-1-phosphate => UDP-N-acetylmuramate. N-Acetylmuramic acid alpha-1-phosphate + UTP <=> UDP-N-acetylmuramate + Diphosphate (R11025, EC 2.7.7.99). Catalysed by N-acetyl-alpha-D-muramate 1-phosphate uridylyltransferase: Tharo_2449.
D-Glucose 1-phosphate <=> UDP-glucose. UTP + D-Glucose 1-phosphate <=> Diphosphate + UDP-glucose (R00289, EC 2.7.7.9). Catalysed by UTP--glucose-1-phosphate uridylyltransferase: Tharo_2072.
UDP-glucose <=> UDP-alpha-D-galactose (R00291, EC 5.1.3.2). Catalysed by UDP-glucose 4-epimerase: Tharo_2697.
D-Glucose 1-phosphate => dTDP-glucose. dTTP + D-Glucose 1-phosphate <=> Diphosphate + dTDP-glucose (R02328, EC 2.7.7.24). Catalysed by glucose-1-phosphate thymidylyltransferase: Tharo_2362, Tharo_2573.

[Modules complete in this genome]
UDP-GlcNAc biosynthesis, prokaryotes, Fru-6P => UDP-GlcNAc (M00909)
UDP-MurNAc biosynthesis, Fru-6P => UDP-MurNAc (M00995)
GDP-Man biosynthesis, Fru-6P => GDP-Man (M01000)
